CoA synthesis in Enterobacter aerogenes ERR2221162
Subsystem of AGORA2 Enterobacter aerogenes ERR2221162, a genome-scale metabolic model of Enterobacter aerogenes ERR2221162, version 2.01. It holds 11 reactions and 11 genes.

1. 3-methyl-2-oxobutanoate hydroxymethyltransferase, EC 2.1.2.11
   3-methyl-2-oxobutanoate + H2O + 5,10-Methylenetetrahydrofolate → 2-Dehydropantoate + 5,6,7,8-Tetrahydrofolate  (cytosol)
   Genes: ERR2221162.contigs.RAST.CDS.1357

2. 2 dehydropantoate 2 reductase, EC 1.1.1.169
   2-Dehydropantoate + H+ + NADPH ⇌ NADP+ + (R)-Pantoate  (cytosol)
   Genes: ERR2221162.contigs.RAST.CDS.2537 or (ERR2221162.contigs.RAST.CDS.1901 or ERR2221162.contigs.RAST.CDS.1335)

3. pantothenate synthase, EC 6.3.2.1
   beta-alanine + ATP + (R)-Pantoate → AMP + H+ + (R)-Pantothenate + Diphosphate  (cytosol)
   Genes: ERR2221162.contigs.RAST.CDS.1356

4. Pantothenate Kinase, EC 2.7.1.33
   ATP + (R)-Pantothenate → D-4-Phosphopantothenate + ADP + H+  (cytosol)
   Genes: ERR2221162.contigs.RAST.CDS.7

5. Phosphopantothenate-Cysteine Ligase, EC 6.3.2.-, 6.3.2.5
   D-4-Phosphopantothenate + ATP + L-cysteine → N-((R)-4-Phosphopantothenoyl)-L-cysteine + AMP + H+ + Diphosphate  (cytosol)
   Genes: ERR2221162.contigs.RAST.CDS.3916

6. Phosphopantothenoylcysteine Decarboxylase, EC 4.1.1.36
   N-((R)-4-Phosphopantothenoyl)-L-cysteine + H+ → CO2 + Pantetheine 4-phosphate  (cytosol)
   Genes: ERR2221162.contigs.RAST.CDS.3916 and ERR2221162.contigs.RAST.CDS.3916

7. Phosphopantetheine Adenylyltransferase (Ec 2.7.7.3)
   ATP + H+ + Pantetheine 4-phosphate → Dephospho-CoA + Diphosphate  (cytosol)
   Genes: ERR2221162.contigs.RAST.CDS.3921

8. Dephospho Coenzyme A Kinase, EC 2.7.1.24
   ATP + Dephospho-CoA → ADP + CoA + H+  (cytosol)
   Genes: ERR2221162.contigs.RAST.CDS.2693

9. (R)-4-Phosphopantothenate:L-Cysteine Ligase Ec:6.3.2.5
   D-4-Phosphopantothenate + CTP + L-cysteine → N-((R)-4-Phosphopantothenoyl)-L-cysteine + CMP + H+ + Diphosphate  (cytosol)
   Genes: ERR2221162.contigs.RAST.CDS.3916

10. acyl-carrier protein synthase, EC 2.7.8.7
   apoprotein + CoA → acyl carrier protein + H+ + adenosine 3,5-bismonophosphate(4-)  (cytosol)
   Genes: ERR2221162.contigs.RAST.CDS.1897

11. [acyl-carrier-protein] phosphodiesterase, EC 3.1.4.14
   acyl carrier protein + H2O → apoprotein + H+ + Pantetheine 4-phosphate  (cytosol)
   Genes: ERR2221162.contigs.RAST.CDS.1312

Genes: ERR2221162.contigs.RAST.CDS.1897, ERR2221162.contigs.RAST.CDS.1312, ERR2221162.contigs.RAST.CDS.2693, ERR2221162.contigs.RAST.CDS.2537, ERR2221162.contigs.RAST.CDS.1901, ERR2221162.contigs.RAST.CDS.1335, ERR2221162.contigs.RAST.CDS.1357, ERR2221162.contigs.RAST.CDS.1356, ERR2221162.contigs.RAST.CDS.7, ERR2221162.contigs.RAST.CDS.3916, ERR2221162.contigs.RAST.CDS.3921